One subsystem of Gut microbiome atlas model msp_1958, a genome-scale metabolic model of unclassified Sutterellaceae (metagenomic species pangenome msp_1958): 4 reactions.
The model file names no subsystems; reactions are grouped by the subsystem or pathway that their identifiers have in BiGG, VMH, KEGG or MetaCyc, so a group may be only a fragment of its pathway.

1. beta-D-Glucoside glucohydrolase, EC 3.2.1.21
   H2O + CELB => 2 beta-D-Glucose  (cytosol)

2. 1,4-beta-D-Glucan glucohydrolase, EC 3.2.1.74, 3.2.1.21
   H2O + CELB => 2 D-Glucose  (cytosol)

3. ATP:alpha-D-glucose-1-phosphate adenyltransferase, EC 2.7.7.27
   ATP + Glucose-1-phosphate <=> PPi + ADPglucose  (cytosol)

4. D-Glucoside glucohydrolase, EC 3.2.1.21
   H2O + D-Glucoside => D-Glucose + ROH  (cytosol)

Subsystem: Starch and sucrose metabolism